Phosphonate and phosphinate metabolism - Scomber japonicus (chub mackerel)
KEGG pathway sjo00440
Organism: Scomber japonicus (chub mackerel) (Eukaryotes > Animals > Fishes > other Teleostei)
Genes are placed on KEGG's reference pathway by orthology. The organism may not use every step.
Class: Metabolism > Metabolism of other amino acids

## Reactions
- 2-Aminoethylphosphonate => CMP-2-aminoethylphosphonate. CTP + 2-Aminoethylphosphonate <=> Diphosphate + CMP-2-aminoethylphosphonate (R04247, EC 2.7.7.14). Catalysed by ethanolamine-phosphate cytidylyltransferase: pcyt2 (128370503), 128378892.
- CMP-2-aminoethylphosphonate => Diacylglyceryl-2-aminoethylphosphonate. CMP-2-aminoethylphosphonate + 1,2-Diacyl-sn-glycerol <=> CMP + Diacylglyceryl-2-aminoethylphosphonate (R04920, EC 2.7.8.1). Catalysed by ethanolaminephosphotransferase: selenoi (128377343); choline/ethanolamine phosphotransferase: cept1b (128356096).
- N-Trimethyl-2-aminoethylphosphonate => CMP-N-trimethyl-2-aminoethylphosphonate. CTP + N-Trimethyl-2-aminoethylphosphonate <=> Diphosphate + CMP-N-trimethyl-2-aminoethylphosphonate (R02590, EC 2.7.7.15). Catalysed by choline-phosphate cytidylyltransferase: pcyt1aa (128368495), 128371542, pcyt1ba (128382653).
- CMP-N-trimethyl-2-aminoethylphosphonate => Diacylglyceryl-N-trimethyl-2-aminoethylphosphonate. CMP-N-trimethyl-2-aminoethylphosphonate + 1,2-Diacyl-sn-glycerol <=> CMP + Diacylglyceryl-N-trimethyl-2-aminoethylphosphonate (R04922, EC 2.7.8.2). Catalysed by diacylglycerol cholinephosphotransferase: chpt1 (128385310); choline/ethanolamine phosphotransferase: cept1b.
